Organism: Chara braunii
Source: MapMan bin assignment (PLAZA 5.0)

Rad54-like group (1):
CBR_g50040

SSO1653-like group (4):
CBR_g57043, CBR_g54197, CBR_g37246, CBR_g39569

Rad5/16-like group (1):
CBR_g24178

SMARCAL1-like group (1):
CBR_g29672

MapMan bin: Chromatin organisation > nucleosome remodeling > other chromatin remodeling activities
Identifier: 12.4.8
Parent bin: Chromatin organisation > nucleosome remodeling
Child terms with annotated genes: Chromatin organisation > nucleosome remodeling > other chromatin remodeling activities > Rad54-like group (1); Chromatin organisation > nucleosome remodeling > other chromatin remodeling activities > SSO1653-like group (4); Chromatin organisation > nucleosome remodeling > other chromatin remodeling activities > Rad5/16-like group (1); Chromatin organisation > nucleosome remodeling > other chromatin remodeling activities > SMARCAL1-like group (1)
